A KEGG organism pathway
Organism: Bacillus zhangzhouensis (Prokaryotes > Bacteria > Bacilli > Bacillus)
Genes are placed on KEGG's reference pathway by orthology. The organism may not use every step.
Only part of this genome's gene assignments is listed here.

[Reaction sequence 1]
Step 1: D-Glyceraldehyde 3-phosphate + Pyruvate <=> 1-Deoxy-D-xylulose 5-phosphate. Pyruvate + D-Glyceraldehyde 3-phosphate <=> 1-Deoxy-D-xylulose 5-phosphate + CO2 (R05636, EC 2.2.1.7). Catalysed by 1-deoxy-D-xylulose-5-phosphate synthase: dxs (NF868_09805).
Step 2: 1-Deoxy-D-xylulose 5-phosphate => 2-C-Methyl-D-erythritol 4-phosphate. 2-C-Methyl-D-erythritol 4-phosphate + NADP+ <=> 1-Deoxy-D-xylulose 5-phosphate + NADPH + H+ (R05688, EC 1.1.1.267). Catalysed by 1-deoxy-D-xylulose-5-phosphate reductoisomerase: dxr (NF868_07295).
Step 3: 2-C-Methyl-D-erythritol 4-phosphate => 4-(Cytidine 5'-diphospho)-2-C-methyl-D-erythritol. 2-C-Methyl-D-erythritol 4-phosphate + CTP <=> 4-(Cytidine 5'-diphospho)-2-C-methyl-D-erythritol + Diphosphate (R05633, EC 2.7.7.60). Catalysed by 2-C-methyl-D-erythritol 4-phosphate cytidylyltransferase: ispD (NF868_00610).
Step 4: 4-(Cytidine 5'-diphospho)-2-C-methyl-D-erythritol => 2-Phospho-4-(cytidine 5'-diphospho)-2-C-methyl-D-erythritol. 4-(Cytidine 5'-diphospho)-2-C-methyl-D-erythritol + ATP <=> 2-Phospho-4-(cytidine 5'-diphospho)-2-C-methyl-D-erythritol + ADP (R05634, EC 2.7.1.148). Catalysed by 4-diphosphocytidyl-2-C-methyl-D-erythritol kinase: ispE (NF868_00305).
Step 5: 2-Phospho-4-(cytidine 5'-diphospho)-2-C-methyl-D-erythritol => 2-C-Methyl-D-erythritol 2,4-cyclodiphosphate. 2-Phospho-4-(cytidine 5'-diphospho)-2-C-methyl-D-erythritol <=> 2-C-Methyl-D-erythritol 2,4-cyclodiphosphate + CMP (R05637, EC 4.6.1.12). Catalysed by 2-C-methyl-D-erythritol 2,4-cyclodiphosphate synthase: ispF (NF868_00615).
Step 6: 2-C-Methyl-D-erythritol 2,4-cyclodiphosphate => 1-Hydroxy-2-methyl-2-butenyl 4-diphosphate. 2-C-Methyl-D-erythritol 2,4-cyclodiphosphate + 2 Reduced ferredoxin <=> 1-Hydroxy-2-methyl-2-butenyl 4-diphosphate + H2O + 2 Oxidized ferredoxin (R08689, EC 1.17.7.1). Catalysed by (E)-4-hydroxy-3-methylbut-2-enyl-diphosphate synthase: ispG (NF868_10185). Alternatively: 1-Hydroxy-2-methyl-2-butenyl 4-diphosphate + H2O + Oxidized flavodoxin <=> 2-C-Methyl-D-erythritol 2,4-cyclodiphosphate + Reduced flavodoxin (R10859, EC 1.17.7.3). Catalysed by (E)-4-hydroxy-3-methylbut-2-enyl-diphosphate synthase: ispG.
Step 7: 1-Hydroxy-2-methyl-2-butenyl 4-diphosphate => Isopentenyl diphosphate. 1-Hydroxy-2-methyl-2-butenyl 4-diphosphate + 2 Reduced ferredoxin + 2 H+ <=> Isopentenyl diphosphate + 2 Oxidized ferredoxin + H2O (R05884, EC 1.17.7.4). Catalysed by 4-hydroxy-3-methylbut-2-en-1-yl diphosphate reductase: NF868_10245.
Step 8: Isopentenyl diphosphate <=> Dimethylallyl diphosphate (R01123, EC 5.3.3.2). Catalysed by isopentenyl-diphosphate Delta-isomerase: fni (NF868_09140).

[Reaction sequence 2]
Step 1: Dimethylallyl diphosphate + Isopentenyl diphosphate => Geranyl diphosphate. Dimethylallyl diphosphate + Isopentenyl diphosphate <=> Diphosphate + Geranyl diphosphate (R01658, EC 2.5.1.1). Catalysed by geranylgeranyl diphosphate synthase, type II: NF868_09810.
Step 2: Geranyl diphosphate + Isopentenyl diphosphate => trans,trans-Farnesyl diphosphate. Geranyl diphosphate + Isopentenyl diphosphate <=> Diphosphate + trans,trans-Farnesyl diphosphate (R02003, EC 2.5.1.10). Catalysed by geranylgeranyl diphosphate synthase, type II: NF868_09810.
Step 3: trans,trans-Farnesyl diphosphate + Isopentenyl diphosphate => Geranylgeranyl diphosphate. trans,trans-Farnesyl diphosphate + Isopentenyl diphosphate <=> Diphosphate + Geranylgeranyl diphosphate (R02061, EC 2.5.1.29). Catalysed by geranylgeranyl diphosphate synthase, type II: NF868_09810.

[Further reactions]
  Acetyl-CoA <=> Acetoacetyl-CoA. 2 Acetyl-CoA <=> CoA + Acetoacetyl-CoA (R00238, EC 2.3.1.9). Catalysed by acetyl-CoA C-acetyltransferase: NF868_10695.
  1-Hydroxy-2-methyl-2-butenyl 4-diphosphate => Dimethylallyl diphosphate. Dimethylallyl diphosphate + 2 Oxidized ferredoxin + H2O <=> 1-Hydroxy-2-methyl-2-butenyl 4-diphosphate + 2 Reduced ferredoxin + 2 H+ (R08210, EC 1.17.7.4). Catalysed by 4-hydroxy-3-methylbut-2-en-1-yl diphosphate reductase: NF868_10245.
  trans,trans-Farnesyl diphosphate => di-trans,poly-cis-Undecaprenyl diphosphate. trans,trans-Farnesyl diphosphate + 8 Isopentenyl diphosphate <=> di-trans,poly-cis-Undecaprenyl diphosphate + 8 Diphosphate (R06447, EC 2.5.1.31). Catalysed by undecaprenyl diphosphate synthase: NF868_07285.
  trans,trans-Farnesyl diphosphate => all-trans-Heptaprenyl diphosphate. trans,trans-Farnesyl diphosphate + 4 Isopentenyl diphosphate <=> all-trans-Heptaprenyl diphosphate + 4 Diphosphate (R09247, EC 2.5.1.30). Catalysed by heptaprenyl diphosphate synthase component 1: NF868_09075; heptaprenyl diphosphate synthase component 2: hepT (NF868_09065).

This pathway is Terpenoid backbone biosynthesis - Bacillus zhangzhouensis.
KEGG pathway bzh00900
Class: Metabolism > Metabolism of terpenoids and polyketides

[Modules complete in this genome]
  C10-C20 isoprenoid biosynthesis, bacteria (M00364)
  C5 isoprenoid biosynthesis, non-mevalonate pathway (M00096)
